Pathway: Purine metabolism - Helicoverpa armigera (cotton bollworm)
KEGG pathway haw00230
Organism: Helicoverpa armigera (cotton bollworm) (Eukaryotes > Animals > Insects > Lepidoptera)
Genes are placed on KEGG's reference pathway by orthology. The organism may not use every step.
Class: Metabolism > Nucleotide metabolism

De novo purine biosynthesis, PRPP + glutamine => IMP (module M00048, complete in this genome):
1. 5-Phospho-alpha-D-ribose 1-diphosphate + L-Glutamine => 5-Phosphoribosylamine. 5-Phosphoribosylamine + Diphosphate + L-Glutamate <=> L-Glutamine + 5-Phospho-alpha-D-ribose 1-diphosphate + H2O (R01072, EC 2.4.2.14). Catalysed by amidophosphoribosyltransferase: 126054918.
2. 5-Phosphoribosylamine => 5'-Phosphoribosylglycinamide. ATP + 5-Phosphoribosylamine + Glycine <=> ADP + Orthophosphate + 5'-Phosphoribosylglycinamide (R04144, EC 6.3.4.13). Catalysed by phosphoribosylamine--glycine ligase / phosphoribosylglycinamide formyltransferase / phosphoribosylformylglycinamidine cyclo-ligase: Gart (110379208).
3. 5'-Phosphoribosylglycinamide => 5'-Phosphoribosyl-N-formylglycinamide. 10-Formyltetrahydrofolate + 5'-Phosphoribosylglycinamide <=> Tetrahydrofolate + 5'-Phosphoribosyl-N-formylglycinamide (R04325, EC 2.1.2.2). Catalysed by phosphoribosylamine--glycine ligase / phosphoribosylglycinamide formyltransferase / phosphoribosylformylglycinamidine cyclo-ligase: Gart.
4. 5'-Phosphoribosyl-N-formylglycinamide => 2-(Formamido)-N1-(5'-phosphoribosyl)acetamidine. ATP + 5'-Phosphoribosyl-N-formylglycinamide + L-Glutamine + H2O <=> ADP + Orthophosphate + 2-(Formamido)-N1-(5'-phosphoribosyl)acetamidine + L-Glutamate (R04463, EC 6.3.5.3). Catalysed by phosphoribosylformylglycinamidine synthase: Pfas (110378974).
5. 2-(Formamido)-N1-(5'-phosphoribosyl)acetamidine => Aminoimidazole ribotide. ATP + 2-(Formamido)-N1-(5'-phosphoribosyl)acetamidine <=> ADP + Orthophosphate + Aminoimidazole ribotide (R04208, EC 6.3.3.1). Catalysed by phosphoribosylamine--glycine ligase / phosphoribosylglycinamide formyltransferase / phosphoribosylformylglycinamidine cyclo-ligase: Gart.
6. Aminoimidazole ribotide => 5-Carboxyamino-1-(5-phospho-D-ribosyl)imidazole. Reaction R07404. No gene is listed for this step.
7. 5-Carboxyamino-1-(5-phospho-D-ribosyl)imidazole <=> 1-(5-Phospho-D-ribosyl)-5-amino-4-imidazolecarboxylate. Reaction R07405. No gene is listed for this step.
Alternative to steps 6-7: Aminoimidazole ribotide <=> 1-(5-Phospho-D-ribosyl)-5-amino-4-imidazolecarboxylate. 1-(5-Phospho-D-ribosyl)-5-amino-4-imidazolecarboxylate <=> Aminoimidazole ribotide + CO2 (R04209, EC 4.1.1.21). Catalysed by phosphoribosylaminoimidazole carboxylase / phosphoribosylaminoimidazole-succinocarboxamide synthase: Paics (126055027).
8. 1-(5-Phospho-D-ribosyl)-5-amino-4-imidazolecarboxylate <=> 1-(5'-Phosphoribosyl)-5-amino-4-(N-succinocarboxamide)-imidazole. ATP + 1-(5-Phospho-D-ribosyl)-5-amino-4-imidazolecarboxylate + L-Aspartate <=> ADP + Orthophosphate + 1-(5'-Phosphoribosyl)-5-amino-4-(N-succinocarboxamide)-imidazole (R04591, EC 6.3.2.6). Catalysed by phosphoribosylaminoimidazole carboxylase / phosphoribosylaminoimidazole-succinocarboxamide synthase: Paics.
9. 1-(5'-Phosphoribosyl)-5-amino-4-(N-succinocarboxamide)-imidazole <=> 1-(5'-Phosphoribosyl)-5-amino-4-imidazolecarboxamide. 1-(5'-Phosphoribosyl)-5-amino-4-(N-succinocarboxamide)-imidazole <=> Fumarate + 1-(5'-Phosphoribosyl)-5-amino-4-imidazolecarboxamide (R04559, EC 4.3.2.2). Catalysed by adenylosuccinate lyase: Adsl (110372045).
10. 1-(5'-Phosphoribosyl)-5-amino-4-imidazolecarboxamide => 1-(5'-Phosphoribosyl)-5-formamido-4-imidazolecarboxamide. 10-Formyltetrahydrofolate + 1-(5'-Phosphoribosyl)-5-amino-4-imidazolecarboxamide <=> Tetrahydrofolate + 1-(5'-Phosphoribosyl)-5-formamido-4-imidazolecarboxamide (R04560, EC 2.1.2.3). Catalysed by phosphoribosylaminoimidazolecarboxamide formyltransferase / IMP cyclohydrolase: 110375108.
11. 1-(5'-Phosphoribosyl)-5-formamido-4-imidazolecarboxamide <=> IMP. IMP + H2O <=> 1-(5'-Phosphoribosyl)-5-formamido-4-imidazolecarboxamide (R01127, EC 3.5.4.10). Catalysed by phosphoribosylaminoimidazolecarboxamide formyltransferase / IMP cyclohydrolase: 110375108.

Adenine ribonucleotide biosynthesis, IMP => ADP,ATP (module M00049, complete in this genome):
1. IMP => N6-(1,2-Dicarboxyethyl)-AMP. GTP + IMP + L-Aspartate <=> GDP + Orthophosphate + N6-(1,2-Dicarboxyethyl)-AMP (R01135, EC 6.3.4.4). Catalysed by adenylosuccinate synthase: Adss (110376417).
2. N6-(1,2-Dicarboxyethyl)-AMP => AMP. N6-(1,2-Dicarboxyethyl)-AMP <=> Fumarate + AMP (R01083, EC 4.3.2.2). Catalysed by adenylosuccinate lyase: Adsl.
3. AMP <=> ADP. ATP + AMP <=> 2 ADP (R00127, EC 2.7.4.3). Catalysed by adenylate kinase: Ak6 (110372897); adenylate/nucleoside-diphosphate kinase: 110371524. Alternatively: Nucleoside triphosphate + AMP <=> NDP + ADP (R00333, EC 2.7.4.10). Catalysed by nucleoside-triphosphate--adenylate kinase: Ak3 (110371419).
4. ADP <=> ATP. ATP + NDP <=> ADP + Nucleoside triphosphate (R00331, EC 2.7.4.6). Catalysed by nucleoside-diphosphate kinase: 110375143, nmdyn-D7 (110378922), 110378923, 110380261, awd (110382805); adenylate/nucleoside-diphosphate kinase: 110371524.

Guanine ribonucleotide biosynthesis, IMP => GDP,GTP (module M00050, complete in this genome):
1. IMP => Xanthosine 5'-phosphate. IMP + NAD+ + H2O <=> Xanthosine 5'-phosphate + NADH + H+ (R01130, EC 1.1.1.205). Catalysed by IMP dehydrogenase: ras (110374419).
2. Xanthosine 5'-phosphate => GMP. ATP + Xanthosine 5'-phosphate + Ammonia <=> AMP + Diphosphate + GMP (R01230, EC 6.3.5.2). Catalysed by GMP synthase (glutamine-hydrolysing): bur (110380073). Alternatively: ATP + Xanthosine 5'-phosphate + L-Glutamine + H2O <=> AMP + Diphosphate + GMP + L-Glutamate (R01231, EC 6.3.5.2). Catalysed by GMP synthase (glutamine-hydrolysing): bur.
3. GMP <=> GDP. ATP + GMP <=> ADP + GDP (R00332, EC 2.7.4.8). Catalysed by guanylate kinase: 110374071.
4. GDP <=> GTP. ATP + GDP <=> ADP + GTP (R00330, EC 2.7.4.6). Catalysed by nucleoside-diphosphate kinase: 110375143, nmdyn-D7, 110378923, 110380261, awd; adenylate/nucleoside-diphosphate kinase: 110371524.

Deoxyribonucleotide biosynthesis, ADP/GDP/CDP/UDP => dATP/dGTP/dCTP/dUTP (module M00053, complete in this genome):
1. ADP => dADP. dADP + Thioredoxin disulfide + H2O <=> Thioredoxin + ADP (R02017, EC 1.17.4.1). Catalysed by ribonucleoside-diphosphate reductase subunit M1: RnrL (110371668); ribonucleoside-diphosphate reductase subunit M2: RnrS (126053581).
2. dADP <=> dATP. ATP + dADP <=> ADP + dATP (R01137, EC 2.7.4.6). Catalysed by nucleoside-diphosphate kinase: 110375143, nmdyn-D7, 110378923, 110380261, awd; adenylate/nucleoside-diphosphate kinase: 110371524.
3. New starting compound: GDP => dGDP. dGDP + Thioredoxin disulfide + H2O <=> GDP + Thioredoxin (R02019, EC 1.17.4.1). Catalysed by ribonucleoside-diphosphate reductase subunit M1: RnrL; ribonucleoside-diphosphate reductase subunit M2: RnrS.
4. dGDP <=> dGTP. ATP + dGDP <=> ADP + dGTP (R01857, EC 2.7.4.6). Catalysed by nucleoside-diphosphate kinase: 110375143, nmdyn-D7, 110378923, 110380261, awd; adenylate/nucleoside-diphosphate kinase: 110371524.
5. New starting compound: CDP => dCDP. dCDP + Thioredoxin disulfide + H2O <=> Thioredoxin + CDP (R02024, EC 1.17.4.1). Catalysed by ribonucleoside-diphosphate reductase subunit M1: RnrL; ribonucleoside-diphosphate reductase subunit M2: RnrS.
6. dCDP => dCTP. ATP + dCDP <=> ADP + dCTP (R02326, EC 2.7.4.6). Catalysed by nucleoside-diphosphate kinase: 110375143, nmdyn-D7, 110378923, 110380261, awd; adenylate/nucleoside-diphosphate kinase: 110371524.
7. New starting compound: UDP => dUDP. dUDP + Thioredoxin disulfide + H2O <=> Thioredoxin + UDP (R02018, EC 1.17.4.1). Catalysed by ribonucleoside-diphosphate reductase subunit M1: RnrL; ribonucleoside-diphosphate reductase subunit M2: RnrS.
8. dUDP => dUTP. ATP + dUDP <=> ADP + dUTP (R02331, EC 2.7.4.6). Catalysed by nucleoside-diphosphate kinase: 110375143, nmdyn-D7, 110378923, 110380261, awd; adenylate/nucleoside-diphosphate kinase: 110371524.

Purine degradation, xanthine => urea (module M00546, complete in this genome):
1. Xanthine => Urate. Reaction R02103 or R02107. No gene is listed for this step.
2. Urate => 5-Hydroxyisourate. Urate + Oxygen + H2O <=> 5-Hydroxyisourate + Hydrogen peroxide (R02106, EC 1.7.3.3). Catalysed by urate oxidase: Uro (126056768).
3. 5-Hydroxyisourate => 5-Hydroxy-2-oxo-4-ureido-2,5-dihydro-1H-imidazole-5-carboxylate. 5-Hydroxyisourate + H2O <=> 5-Hydroxy-2-oxo-4-ureido-2,5-dihydro-1H-imidazole-5-carboxylate (R06601, EC 3.5.2.17). Catalysed by 5-hydroxyisourate hydrolase: 110380660.
4. 5-Hydroxy-2-oxo-4-ureido-2,5-dihydro-1H-imidazole-5-carboxylate => (S)-Allantoin. 5-Hydroxy-2-oxo-4-ureido-2,5-dihydro-1H-imidazole-5-carboxylate <=> (S)-Allantoin + CO2 (R06604, EC 4.1.1.97). Catalysed by 2-oxo-4-hydroxy-4-carboxy-5-ureidoimidazoline decarboxylase: 110377325.
5. (S)-Allantoin <=> Allantoate. Reaction R02425. No gene is listed for this step.
6. Allantoate <=> Urea. Allantoate + H2O <=> (S)-Ureidoglycolate + Urea (R02422, EC 3.5.3.4). Catalysed by allantoicase: 110379196.

Further reactions:
Adenosine => Inosine. Adenosine + H2O <=> Inosine + Ammonia (R01560, EC 3.5.4.4). Catalysed by adenosine deaminase CECR1: 110375621, 110375623, 110375629.
Guanine => Xanthine. Guanine + H2O <=> Xanthine + Ammonia (R01676, EC 3.5.4.3). Catalysed by guanine deaminase: Dhpd (110377191).
1-(5'-Phosphoribosyl)-5-amino-4-imidazolecarboxamide <=> 5-Amino-4-imidazolecarboxyamide. 1-(5'-Phosphoribosyl)-5-amino-4-imidazolecarboxamide + Diphosphate <=> 5-Amino-4-imidazolecarboxyamide + 5-Phospho-alpha-D-ribose 1-diphosphate (R04378, EC 2.4.2.7). Catalysed by adenine phosphoribosyltransferase: Aprt (110378046).
Deoxyadenosine => dAMP. ATP + Deoxyadenosine <=> ADP + dAMP (R02089, EC 2.7.1.145). Catalysed by deoxynucleoside kinase: 110377523.
dAMP <=> dADP. ATP + dAMP <=> ADP + dADP (R01547, EC 2.7.4.3). Catalysed by adenylate kinase: Ak6; adenylate/nucleoside-diphosphate kinase: 110371524.
dAMP <=> Deoxyadenosine. dAMP + H2O <=> Deoxyadenosine + Orthophosphate (R02088, EC 3.1.3.89). Catalysed by 5'-deoxynucleotidase: 110380852.
Deoxyadenosine => Deoxyinosine. Deoxyadenosine + H2O <=> Deoxyinosine + Ammonia (R02556, EC 3.5.4.4). Catalysed by adenosine deaminase CECR1: 110375621, 110375623, 110375629.
AMP <=> Adenine. AMP + Diphosphate <=> Adenine + 5-Phospho-alpha-D-ribose 1-diphosphate (R00190, EC 2.4.2.7). Catalysed by adenine phosphoribosyltransferase: Aprt.
Adenosine <=> AMP. ATP + Adenosine <=> ADP + AMP (R00185, EC 2.7.1.20). Catalysed by adenosine kinase: Adk2 (110379865).
P1,P4-Bis(5'-adenosyl)tetraphosphate => ATP. P1,P4-Bis(5'-adenosyl)tetraphosphate + H2O <=> ATP + AMP (R00184, EC 3.6.1.17). Catalysed by bis(5'-nucleosidyl)-tetraphosphatase: Apf (110371218).
ATP => ADP. ATP + H2O <=> ADP + Orthophosphate (R00086, EC 3.6.1.15). Catalysed by nucleoside-triphosphatase: 110377958.
ATP => 3',5'-Cyclic AMP. ATP <=> 3',5'-Cyclic AMP + Diphosphate (R00089, EC 4.6.1.1). Catalysed by adenylate cyclase: 110383829; adenylate cyclase 1: rut (110369899); adenylate cyclase 2: 110373694; adenylate cyclase 3: Ac3 (110375470); adenylate cyclase 5: 110379459; adenylate cyclase 9: Ac13E (110378429); adenylate cyclase 10: 110371303.
3',5'-Cyclic AMP => AMP. 3',5'-Cyclic AMP + H2O <=> AMP (R00191, EC 3.1.4.17, 3.1.4.53). Catalysed by cAMP-specific phosphodiesterase 4: dnc (110384055); dual 3',5'-cyclic-AMP and -GMP phosphodiesterase 11: Pde11 (110376108); calcium/calmodulin-dependent 3',5'-cyclic nucleotide phosphodiesterase: Pde1c (110378760); cGMP-dependent 3',5'-cyclic phosphodiesterase: 110379137; high affinity cAMP-specific 3',5'-cyclic phosphodiesterase 7: 110376623; high affinity cAMP-specific and IBMX-insensitive 3',5'-cyclic phosphodiesterase 8: Pde8 (110371219).
GMP => IMP. IMP + Ammonia + NADP+ <=> GMP + NADPH + H+ (R01134, EC 1.7.1.7). Catalysed by GMP reductase: 110381958.
GDP => GMP. GDP + H2O <=> GMP + Orthophosphate (R00328, EC 3.6.1.6). Catalysed by ectonucleoside triphosphate diphosphohydrolase 5/6: NTPase (110371757); soluble calcium-activated nucleotidase 1: 110376954.
dGTP => dGMP. dGTP + H2O <=> dGMP + Diphosphate (R01855, EC 3.6.1.-). Catalysed by XTP/dITP diphosphohydrolase: 126056726.
dGMP <=> Deoxyguanosine. dGMP + H2O <=> Deoxyguanosine + Orthophosphate (R01968, EC 3.1.3.89). Catalysed by 5'-deoxynucleotidase: 110380852.
Deoxyguanosine <=> dGMP. ATP + Deoxyguanosine <=> ADP + dGMP (R01967, EC 2.7.1.145). Catalysed by deoxynucleoside kinase: 110377523.
dGMP <=> dGDP. ATP + dGMP <=> ADP + dGDP (R02090, EC 2.7.4.8). Catalysed by guanylate kinase: 110374071.
N6-Succino-2-amino-2'-deoxyadenylate => dZMP. N6-Succino-2-amino-2'-deoxyadenylate <=> dZMP + Fumarate (R12851, EC 4.3.2.2). Catalysed by adenylosuccinate lyase: Adsl.
dZMP => dZDP. dZMP + ATP <=> dZDP + ADP (R12852, EC 2.7.4.8). Catalysed by guanylate kinase: 110374071.
dZDP => dZTP. dZDP + ATP <=> dZTP + ADP (R12853, EC 2.7.4.6). Catalysed by nucleoside-diphosphate kinase: 110375143, nmdyn-D7, 110378923, 110380261, awd.
Guanosine 3'-diphosphate 5'-triphosphate <=> Guanosine 3',5'-bis(diphosphate). Guanosine 3'-diphosphate 5'-triphosphate + H2O <=> Guanosine 3',5'-bis(diphosphate) + Orthophosphate (R03409, EC 3.6.1.11). Catalysed by exopolyphosphatase: pn (110381660).
GTP => 3',5'-Cyclic GMP. GTP <=> 3',5'-Cyclic GMP + Diphosphate (R00434, EC 4.6.1.1, 4.6.1.2). Catalysed by adenylate cyclase: 110383829; adenylate cyclase 1: rut; adenylate cyclase 2: 110373694; adenylate cyclase 3: Ac3; adenylate cyclase 5: 110379459; adenylate cyclase 9: Ac13E; adenylate cyclase 10: 110371303; guanylate cyclase soluble subunit alpha: Gycalpha99B (110373281); guanylate cyclase soluble subunit beta: Gycbeta100B (110373283); guanylate cyclase 2F: 110377659.
3',5'-Cyclic GMP => GMP. 3',5'-Cyclic GMP + H2O <=> GMP (R01234, EC 3.1.4.17, 3.1.4.35). Catalysed by dual 3',5'-cyclic-AMP and -GMP phosphodiesterase 11: Pde11; calcium/calmodulin-dependent 3',5'-cyclic nucleotide phosphodiesterase: Pde1c; retinal rod rhodopsin-sensitive cGMP 3',5'-cyclic phosphodiesterase subunit delta: PrBP (110378359); cGMP-specific 3',5'-cyclic phosphodiesterase, invertebrate: 110375912; cGMP-dependent 3',5'-cyclic phosphodiesterase: 110379137.
GTP => P1,P4-Bis(5'-guanosyl) tetraphosphate. P1,P4-Bis(5'-guanosyl) tetraphosphate + H2O <=> GTP + GMP (R01232, EC 3.6.1.17). Catalysed by bis(5'-nucleosidyl)-tetraphosphatase: Apf.
IDP <=> ITP. ATP + IDP <=> ADP + ITP (R00722, EC 2.7.4.6). Catalysed by nucleoside-diphosphate kinase: 110375143, nmdyn-D7, 110378923, 110380261, awd; adenylate/nucleoside-diphosphate kinase: 110371524.
ITP => IMP. ITP + H2O <=> IMP + Diphosphate (R00720, EC 3.6.1.66). Catalysed by XTP/dITP diphosphohydrolase: 126056726.
IDP => IMP. IDP + H2O <=> IMP + Orthophosphate (R00961, EC 3.6.1.6). Catalysed by ectonucleoside triphosphate diphosphohydrolase 5/6: NTPase; soluble calcium-activated nucleotidase 1: 110376954.
ADP-ribose => D-Ribose 5-phosphate. ADP-ribose + H2O <=> AMP + D-Ribose 5-phosphate (R01054, EC 3.6.1.13). Catalysed by ADP-ribose diphosphatase: 110372817.
alpha-D-Ribose 1-phosphate <=> D-Ribose 5-phosphate (R01057, EC 5.4.2.2, 5.4.2.7). Catalysed by phosphoglucomutase: Pgm1 (110381432); phosphoglucomutase / phosphopentomutase: Pgm2a (110379133).
P1,P4-Bis(5'-xanthosyl) tetraphosphate => XTP. P1,P4-Bis(5'-xanthosyl) tetraphosphate + H2O <=> XTP + Xanthosine 5'-phosphate (R02805, EC 3.6.1.17). Catalysed by bis(5'-nucleosidyl)-tetraphosphatase: Apf.
XTP => Xanthosine 5'-phosphate. XTP + H2O <=> Xanthosine 5'-phosphate + Diphosphate (R02720, EC 3.6.1.66). Catalysed by XTP/dITP diphosphohydrolase: 126056726.
dIDP <=> dITP. ATP + dIDP <=> ADP + dITP (R03530, EC 2.7.4.6). Catalysed by nucleoside-diphosphate kinase: 110375143, nmdyn-D7, 110378923, 110380261, awd; adenylate/nucleoside-diphosphate kinase: 110371524.
dITP => 2'-Deoxyinosine 5'-phosphate. dITP + H2O <=> 2'-Deoxyinosine 5'-phosphate + Diphosphate (R03531, EC 3.6.1.66). Catalysed by XTP/dITP diphosphohydrolase: 126056726.
Sulfate => Adenylyl sulfate. ATP + Sulfate <=> Diphosphate + Adenylyl sulfate (R00529, EC 2.7.7.4). Catalysed by 3'-phosphoadenosine 5'-phosphosulfate synthase: Papss (110374832).
Adenylyl sulfate => 3'-Phosphoadenylyl sulfate. ATP + Adenylyl sulfate <=> ADP + 3'-Phosphoadenylyl sulfate (R00509, EC 2.7.1.25). Catalysed by 3'-phosphoadenosine 5'-phosphosulfate synthase: Papss.

Modules complete in this genome:
De novo purine biosynthesis, PRPP + glutamine => IMP (M00048)
Adenine ribonucleotide biosynthesis, IMP => ADP,ATP (M00049)
Guanine ribonucleotide biosynthesis, IMP => GDP,GTP (M00050)
Deoxyribonucleotide biosynthesis, ADP/GDP/CDP/UDP => dATP/dGTP/dCTP/dUTP (M00053)
Purine degradation, xanthine => urea (M00546)
